Oxidative phosphorylation in Palleronia marisminoris

Class: Energy metabolism. Proteins placed by automatic annotation (unreviewed entries).

Member: cytochrome-c oxidase (EC 7.1.1.9). Genes: PAM7066_00636 (A0A1Y5RJY4), ctaD_1 (PAM7066_01414, A0A1Y5SBC1), ctaDII (PAM7066_01651, A0A1Y5SJ69)
  4 Fe(II)-[cytochrome c] + O2 + 8 H(+)(in) = 4 Fe(III)-[cytochrome c] + 2 H2O + 4 H(+)(out) [RHEA:11436]
Other members. Genes: ccoP (PAM7066_00639, A0A1Y5RNR4), PAM7066_01338 (A0A1Y5S4P8)
